A KEGG organism pathway
Organism: Mycoplasmoides pneumoniae FH (Prokaryotes > Bacteria > Mycoplasmatota > Mycoplasmoides)
Projected from a reference pathway through KEGG orthologs, so not all of it need apply to this organism.

Genes
* ung (MPNE_0267): uracil-DNA glycosylase [K03648; EC 3.2.2.27]
* mutM (MPNE_0442): DNA-formamidopyrimidine glycosylase [K10563; EC 3.2.2.23, 4.2.99.18]
* MPNE_0381: apurinic endonuclease (APN1) [K01151; EC 3.1.21.2]
* ligA (MPNE_0413): DNA ligase (NAD(+)) [K01972; EC 6.5.1.2]

This pathway is Base excision repair - Mycoplasmoides pneumoniae FH.
KEGG pathway mpj03410
Class: Genetic Information Processing > Replication and repair
